MapMan bin: Coenzyme metabolism > molybdenum cofactor biosynthesis > precursor Z biosynthesis > cyclic pyranopterin monophosphate synthase (CNX2)
Species: Ananas comosus
Database: MapMan bin assignment (PLAZA 5.0)
Identifier: 7.1.1.1
Parent bin: Coenzyme metabolism > molybdenum cofactor biosynthesis > precursor Z biosynthesis

Genes assigned to this bin (2):
- Aco022647
- Aco015685
